Organism: Niabella drilacis. Proteins placed by automatic annotation (unreviewed entries).

Sub-pathway: 2-dehydro-3-deoxy-D-gluconate from pectin
Step 4 of 5: 5-dehydro-4-deoxy-D-glucuronate isomerase (EC 5.3.1.17). Genes: kduI (SAMN04487894_106158, A0A1G6SAZ9)
  5-dehydro-4-deoxy-D-glucuronate = 3-deoxy-D-glycero-2,5-hexodiulosonate [RHEA:23896]

Pathway: pectin degradation (glycan metabolism) in Niabella drilacis.
